# Selplg
Organism: Mus musculus (translated from human by orthology)
Evidence: text mining, prediction, high-throughput screens or automatic expansion of pathway diagrams; not curated as such by hand
Identifier: A0A0G2JF74

Text-mined or predicted regulation:
1. Nfatc1 represses transcription of Selplg [GEREDB; PMID 11994444]
2. Nr1h3 (Oxysterols receptor LXR-alpha) induces transcription of Selplg [ExTRI; PMID 19682978]
3. Transcription factors without a cited paper, each regulates transcription of Selplg: Adnp, Irf9, Maf, Znf24, Znf639 [ReMap, DoRothEA confidence D]; Cebpa [ARACNe-GTEx, PAZAR, DoRothEA confidence D]; Ctcf [ENCODE-distal, PAZAR, DoRothEA confidence D]; Ebf1, Nfkb1, Pax5, Tcf12 [ENCODE-proximal]; Egr1, Esr1, Ets1, Fos, Foxp1, Gata2, Tfap2c [PAZAR, DoRothEA confidence D]; Ep300, Rad21, Wrnip1, Zeb1 [ENCODE-distal]; Spi1 [ENCODE-distal, ENCODE-proximal]; Stat1 [ENCODE-proximal, PAZAR, DoRothEA confidence D]